Purine synthesis in Alistipes finegoldii DSM 17242
Subsystem of AGORA2 Alistipes finegoldii DSM 17242, a genome-scale metabolic model of Alistipes finegoldii DSM 17242, version 2.01. It holds 12 reactions and 12 genes.

1. adenylsuccinate lyase (ADSL1r), EC 4.3.2.2
   N6-(1,2-Dicarboxyethyl)-AMP ⇌ AMP + Fumarate  (cytosol)
   Genes: 679935.3.peg.577

2. adenylosuccinate lyase (ADSL2r), EC 4.3.2.2
   (S)-2-[5-Amino-1-(5-phospho-D-ribosyl)imidazole-4-carboxamido]succinate ⇌ 5-Amino-1-(5-Phospho-D-ribosyl)imidazole-4-carboxamide + Fumarate  (cytosol)
   Genes: 679935.3.peg.577

3. Phosphoribosylaminoimidazolecarboxamide Formyltransferase (AICART), EC 2.1.2.3
   10-Formyltetrahydrofolate + 5-Amino-1-(5-Phospho-D-ribosyl)imidazole-4-carboxamide ⇌ 5-Formamido-1-(5-phospho-D-ribosyl)imidazole-4-carboxamide + 5,6,7,8-Tetrahydrofolate  (cytosol)
   Genes: 679935.3.2247_12.peg

4. IMP Cyclohydrolase (IMPC), EC 2.1.2.3, 3.5.4.10
   H2O + IMP ⇌ 5-Formamido-1-(5-phospho-D-ribosyl)imidazole-4-carboxamide  (cytosol)
   Genes: 679935.3.2247_12.peg

5. Glutamine Phosphoribosyldiphosphate Amidotransferase (GLUPRT), EC 2.4.2.14
   L-glutamine + H2O + 5-Phospho-alpha-D-ribose 1-diphosphate → L-glutamate + Diphosphate + 5-Phospho-beta-D-ribosylamine  (cytosol)
   Genes: 679935.3.2243.peg

6. phosphoribosylglycinamide synthetase (PRAGS), EC 6.3.4.13
   ATP + Glycine + 5-Phospho-beta-D-ribosylamine → ADP + N1-(5-Phospho-D-ribosyl)glycinamide + H+ + phosphate  (cytosol)
   Genes: 679935.3.2249.peg

7. phosphoribosylglycinamide formyltransferase, irreversible (GARFTi), EC 2.1.2.2
   10-Formyltetrahydrofolate + N1-(5-Phospho-D-ribosyl)glycinamide → N2-Formyl-N1-(5-phospho-D-ribosyl)glycinamide + H+ + 5,6,7,8-Tetrahydrofolate  (cytosol)
   Genes: 679935.3.2245_3.peg or 679935.3.2969_4.peg

8. Phosphoribosylformylglycinamidine Synthase (PRFGS), EC 6.3.5.3
   ATP + N2-Formyl-N1-(5-phospho-D-ribosyl)glycinamide + L-glutamine + H2O → ADP + 2-(Formamido)-N1-(5-phospho-D-ribosyl)acetamidine + L-glutamate + H+ + phosphate  (cytosol)
   Genes: 679935.3.2240_5_6.peg or 679935.3.2240_5_6.peg

9. phosphoribosylaminoimidazole synthase (PRAIS), EC 6.3.3.1
   ATP + 2-(Formamido)-N1-(5-phospho-D-ribosyl)acetamidine → ADP + 5-amino-1-(5-phospho-D-ribosyl)imidazole + 2 H+ + phosphate  (cytosol)
   Genes: 679935.3.2244_8.peg

10. Phosphoribosylaminoimidazole carboxylase (AIRC4), EC 4.1.1.21
   5-amino-1-(5-phospho-D-ribosyl)imidazole + ATP + Bicarbonate → 5-amino-1-(5-phospho-D-ribosyl)imidazole-4-carboxylate + ADP + H+ + phosphate  (cytosol)
   Genes: 679935.3.2238_22.peg or 679935.3.2239_9.peg

11. phosphoribosylaminoimidazolesuccinocarboxamide synthase (PRASCSi), EC 6.3.2.6
   5-amino-1-(5-phospho-D-ribosyl)imidazole-4-carboxylate + L-aspartate + ATP → (S)-2-[5-Amino-1-(5-phospho-D-ribosyl)imidazole-4-carboxamido]succinate + ADP + H+ + phosphate  (cytosol)
   Genes: 679935.3.2242_10.peg

12. GAR transformylase-T (GART), EC 2.1.2.-
   ATP + Formate + N1-(5-Phospho-D-ribosyl)glycinamide → ADP + N2-Formyl-N1-(5-phospho-D-ribosyl)glycinamide + H+ + phosphate  (cytosol)
   Genes: g.27343.CDS.3215

Genes: 679935.3.peg.577, 679935.3.2247_12.peg, 679935.3.2238_22.peg, 679935.3.2239_9.peg, 679935.3.2245_3.peg, 679935.3.2969_4.peg, g.27343.CDS.3215, 679935.3.2243.peg, 679935.3.2249.peg, 679935.3.2244_8.peg, 679935.3.2242_10.peg, 679935.3.2240_5_6.peg